Organism: Denitrobacterium detoxificans. Proteins placed by automatic annotation (unreviewed entries).

Sub-pathway: L-tryptophan from chorismate
Step 1 of 5: anthranilate synthase (EC 4.1.3.27). Genes: trpE (SAMN02910314_01392, A0A1H8T227)
  chorismate + L-glutamine = anthranilate + pyruvate + L-glutamate + H(+) [RHEA:21732]
Step 2 of 5: anthranilate phosphoribosyltransferase (EC 2.4.2.18). Genes: trpD (SAMN02910314_01390, A0A172RWV0)
  N-(5-phospho-beta-D-ribosyl)anthranilate + diphosphate = 5-phospho-alpha-D-ribose 1-diphosphate + anthranilate [RHEA:11768]
Step 3 of 5: phosphoribosylanthranilate isomerase (EC 5.3.1.24). Genes: trpF (SAMN02910314_01388, A0A172RWM8)
  N-(5-phospho-beta-D-ribosyl)anthranilate = 1-(2-carboxyphenylamino)-1-deoxy-D-ribulose 5-phosphate [RHEA:21540]
Step 4 of 5: indole-3-glycerol-phosphate synthase (EC 4.1.1.48). Genes: trpC (SAMN02910314_01389, A0A172RWU8)
  1-(2-carboxyphenylamino)-1-deoxy-D-ribulose 5-phosphate + H(+) = (1S,2R)-1-C-(indol-3-yl)glycerol 3-phosphate + CO2 + H2O [RHEA:23476]
Step 5 of 5: tryptophan synthase (EC 4.2.1.20). Genes: trpA (SAMN02910314_01386, A0A172RWM4), trpB (SAMN02910314_01387, A0A172RWN9)
  (1S,2R)-1-C-(indol-3-yl)glycerol 3-phosphate + L-serine = D-glyceraldehyde 3-phosphate + L-tryptophan + H2O [RHEA:10532]

Pathway: L-tryptophan biosynthesis (amino-acid biosynthesis) in Denitrobacterium detoxificans.
